Organism: Haemonchus placei. Proteins placed by automatic annotation (unreviewed entries).

Other members. Genes: HPLM_LOCUS13316 (A0A0N4WPL5)

Pathway: 5-phospho-alpha-D-ribose 1-diphosphate biosynthesis (metabolic intermediate biosynthesis) in Haemonchus placei.
